MapMan bin: Protein biosynthesis > organelle machinery > peptide deformylation > formylmethionine deformylase (PDF)
Species: Manihot esculenta
Database: MapMan bin assignment (MapMan store resource 540)
Identifier: 17.6.6.1
Parent bin: Protein biosynthesis > organelle machinery > peptide deformylation

Genes assigned to this bin (2):
- LOC110605621 (peptide deformylase 1B, chloroplastic/mitochondrial)
- LOC110625531 (peptide deformylase 1A, chloroplastic/mitochondrial)
